# Protein translocation > chloroplast > thylakoid membrane SRP insertion system > TIC-to-SRP handover factor (LTD)

Organism: Digitaria exilis
Source: MapMan bin assignment (PLAZA 5.0)

Genes assigned to this bin (2):
- Dexi2A01G0028320
- Dexi2B01G0027130

Identifier: 23.1.7.1
Parent bin: Protein translocation > chloroplast > thylakoid membrane SRP insertion system
